Organism: Chitinophaga tropicalis. Proteins placed by automatic annotation (unreviewed entries).

Sub-pathway: menaquinol from 1,4-dihydroxy-2-naphthoate
Step 2 of 2: demethylmenaquinone methyltransferase (EC 2.1.1.163). Genes: ubiE (GO493_26755, A0A7K1UC85)
  a 2-demethylmenaquinol + S-adenosyl-L-methionine = a menaquinol + S-adenosyl-L-homocysteine + H(+) [RHEA:42640]

Not placed at a step:
Member: futalosine hydrolase (EC 3.2.2.26). Genes: mqnB (GO493_21465, A0A7K1U957)
  futalosine + H2O = dehypoxanthine futalosine + hypoxanthine [RHEA:25904]
Member: aminodeoxyfutalosine synthase (EC 2.5.1.120). Genes: mqnE (GO493_11310, A0A7K1U3F2)
  3-[(1-carboxyvinyl)-oxy]benzoate + S-adenosyl-L-methionine + H2O = 6-amino-6-deoxyfutalosine + hydrogencarbonate + L-methionine + H(+) [RHEA:33075]
Member: cyclic dehypoxanthinyl futalosine synthase (EC 1.21.98.1). Genes: mqnC (GO493_02380, A0A7K1TYC9)
  dehypoxanthine futalosine + S-adenosyl-L-methionine = cyclic dehypoxanthinylfutalosinate + 5'-deoxyadenosine + L-methionine + H(+) [RHEA:33083]
Member: 5,8-dihydroxy-2-naphthoate synthase (EC 4.1.99.29). Genes: mqnD (GO493_21470, A0A7K1U902)
  cyclic dehypoxanthinylfutalosinate = 1,4-dihydroxy-6-naphthoate + dihydroxyacetone [RHEA:33087]
Member: chorismate dehydratase (EC 4.2.1.151). Genes: mqnA (GO493_23335, A0A7K1UA22)
  chorismate = 3-[(1-carboxyvinyl)-oxy]benzoate + H2O [RHEA:40051]

Pathway: menaquinone biosynthesis (quinol/quinone metabolism) in Chitinophaga tropicalis.
